Organism: Actinidia chinensis
Source: MapMan bin assignment (PLAZA 5.0)

Genes assigned to this bin (1):
- Actinidia39586

MapMan bin: Amino acid metabolism > biosynthesis > glutamate family > glutamate-derived amino acids > proline > alternative pathway > ornithine aminotransferase
Identifier: 4.1.1.1.4.2.2
Parent bin: Amino acid metabolism > biosynthesis > glutamate family > glutamate-derived amino acids > proline > alternative pathway
